Organism: Enterobacter cloacae subsp. cloacae ATCC 13047. Proteins placed by automatic annotation (unreviewed entries).

Sub-pathway: glutathione from L-cysteine and L-glutamate
Step 1 of 2: glutamate--cysteine ligase (EC 6.3.2.2). Genes: gshA (ECL_04027, A0A0H3CQU5)
  L-cysteine + L-glutamate + ATP = gamma-L-glutamyl-L-cysteine + ADP + phosphate + H(+) [RHEA:13285]
Step 2 of 2: glutathione synthase (EC 6.3.2.3). Genes: gshB (ECL_04276, A0A0H3CPE5)
  gamma-L-glutamyl-L-cysteine + glycine + ATP = glutathione + ADP + phosphate + H(+) [RHEA:13557]

Pathway: glutathione biosynthesis (sulfur metabolism) in Enterobacter cloacae subsp. cloacae ATCC 13047.
